MapMan bin: Coenzyme metabolism > pyridoxalphosphate biosynthesis > salvage biosynthetic pathway > pyridoxal kinase (SNO1/SOS4)
Species: Oryza sativa ssp. japonica
Database: MapMan bin assignment (PLAZA 5.0)
Identifier: 7.7.2.1
Parent bin: Coenzyme metabolism > pyridoxalphosphate biosynthesis > salvage biosynthetic pathway

Genes assigned to this bin (1):
- LOC4352717 (pyridoxal kinase)
